Organism: Gallus gallus

Ligands in cell-cell communication lists:
- CLU: listed by ConnectomeDB2025; inferred from the human pair; PMID 24381170
- LPL (Lipoprotein lipase): listed by ConnectomeDB2025; inferred from the human pair; PMID 7592875
- PLAU (Urokinase-type plasminogen activator): listed by ConnectomeDB2025; inferred from the human pair; PMID 7592875
- RELN (Reelin (Fragment)): listed by ConnectomeDB2025; inferred from the human pair; PMID 10571240, 10571241, 12899622
- SERPINE2: listed by ConnectomeDB2025; inferred from the human pair; PMID 7592875
- TFPI: listed by ConnectomeDB2025; inferred from the human pair; PMID 11278667
- THBS1: listed by ConnectomeDB2025; inferred from the human pair; PMID 18946489

Receptor: VLDLR
Protein name: Very low-density lipoprotein receptor